Organism: Homo sapiens

Components:
1. TTC9C (Tetratricopeptide repeat protein 9C, UniProt Q8N5M4)
2. FBH1 (F-box DNA helicase 1, UniProt Q8NFZ0)

hu.MAP: huMAP3_04411.1
Evidence: machine learning method evidence used in automatic assertion (ECO:0008004)

Complex: Predicted complex FBH1-TTC9C
Complex Portal accession: CPX-23381